# Focal adhesion - Dromaius novaehollandiae (emu)
KEGG pathway dne04510
Organism: Dromaius novaehollandiae (emu) (Eukaryotes > Animals > Birds > Palaeognathae)
The steps and any description are KEGG's general ones. This genome's genes are matched to them by orthology.
Class: Cellular Processes > Cellular community - eukaryotes

Cell-matrix adhesions play essential roles in important biological processes including cell motility, cell proliferation, cell differentiation, regulation of gene expression and cell survival. At the cell-extracellular matrix contact points, specialized structures are formed and termed focal adhesions, where bundles of actin filaments are anchored to transmembrane receptors of the integrin family through a multi-molecular complex of junctional plaque proteins. Some of the constituents of focal adhesions participate in the structural link between membrane receptors and the actin cytoskeleton, while others are signalling molecules, including different protein kinases and phosphatases, their substrates, and various adapter proteins. Integrin signaling is dependent upon the non-receptor tyrosine kinase activities of the FAK and src proteins as well as the adaptor protein functions of FAK, src and Shc to initiate downstream signaling events. These signalling events culminate in reorganization of the actin cytoskeleton; a prerequisite for changes in cell shape and motility, and gene expression. Similar morphological alterations and modulation of gene expression are initiated by the binding of growth factors to their respective receptors, emphasizing the considerable crosstalk between adhesion- and growth factor-mediated signalling.

## Interactions and regulation (reference wiring, genes placed by orthology)
- VWF group (VWF, THBS1, THBS4, THBS3, COMP, THBS2, LAMC1, LAMB1, LAMA1, LAMA2, FN1, COL1A2, COL1A1, COL2A1, COL4A2, COL4A1, COL4A4, COL4A3, COL4A6, COL4A5, COL6A6, COL6A3, COL6A2, COL6A1, COL9A3, COL9A1, COL9A2, LAMA5, LAMA3, LAMA4, LAMB2, LAMB3, LAMB4, LAMC2, LAMC3, CHAD, RELN, SPP1, VTN, TNN, TNR, TNC, IBSP, 112982358 [COL6A], 112995890 [TN]) activates the complex of ITGB1 group (ITGB1, ITGB3, ITGB4, ITGB5, ITGB6, ITGB8) + ITGA2B group (ITGA2B, ITGA1, ITGA2, ITGA3, ITGA4, ITGA6, ITGAV, ITGA8, ITGA9, ITGA10, ITGA11).
- FLNB binds the complex of ITGB1 group + ITGA2B group.
- ZYX binds ACTN1/ACTN4 and ACTB/ACTG1/112992293 [ACTB_G1].
- ACTN1/ACTN4 binds the complex of ITGB1 group + ITGA2B group.
- EMP2 binds ITGB1 group.
- ITGB1 group binds CAV1/CAV2/CAV3 and PRKCA/PRKCB.
- ITGB1 group activates SRC and PTK2.
- CAV1/CAV2/CAV3 activates FYN.
- FYN activates SHC1 group (SHC1, SHC2, SHC3, SHC4) by phosphorylation.
- SHC1 group activates GRB2.
- GRB2 activates SOS1/SOS2.
- SOS1/SOS2 activates HRAS.
- HRAS activates PIK3CD group (PIK3CD, PIK3CB, PIK3CA, PIK3R3, PIK3R2, PIK3R1) and RAF1.
- PIK3CD group is linked to ILK, PDPK1, AKT3/AKT1/AKT2 and VAV2/VAV1/VAV3 via Phosphatidylinositol-3,4,5-trisphosphate.
- PDPK1 phosphorylates AKT3/AKT1/AKT2.
- AKT3/AKT1/AKT2 inhibits GSK3B by phosphorylation.
- GSK3B inhibits CTNNB1 by phosphorylation.
- CTNNB1 induces expression of CCND1/CCND2/CCND3.
- ILK binds PXN.
- ILK phosphorylates AKT3/AKT1/AKT2.
- PXN binds the complex of ITGB1 group + ITGA2B group, VCL and PARVA/PARVB/PARVG.
- PXN acts indirectly on ACTB/ACTG1/112992293 [ACTB_G1].
- PARVA/PARVB/PARVG binds the complex of ITGB1 group + ITGA2B group, ILK and ACTB/ACTG1/112992293 [ACTB_G1].
- VCL binds ACTN1/ACTN4, TLN2/TLN1 and ACTB/ACTG1/112992293 [ACTB_G1].
- TLN2/TLN1 binds the complex of ITGB1 group + ITGA2B group.
- VAV2/VAV1/VAV3 activates RAC1/RAC2/RAC3.
- RAC1/RAC2/RAC3 activates PAK1 group (PAK1, PAK2, PAK3, PAK4, PAK5, PAK6).
- RAC1/RAC2/RAC3 acts indirectly on MAPK9/MAPK10/MAPK8 (phosphorylation).
- RAC1/RAC2/RAC3 indirectly activates ACTB/ACTG1/112992293 [ACTB_G1].
- PAK1 group phosphorylates RAF1 and MAP2K1.
- PAK1 group inhibits MYLK3 group (MYLK3, MYLK2, MYLK4, MYLK) by phosphorylation.
- MYLK3 group activates MYL2 group (MYL2, MYL5, MYL9, MYL10, MYL12B, 112997029 [MYL12]) by phosphorylation.
- MYL2 group activates ACTB/ACTG1/112992293 [ACTB_G1].
- RAF1 phosphorylates MAP2K1.
- MAP2K1 phosphorylates MAPK1.
- MAPK1 phosphorylates BCL2.
- MAPK9/MAPK10/MAPK8 phosphorylates JUN.
- JUN induces expression of CCND1/CCND2/CCND3.
- PRKCA/PRKCB activates PTK2 by phosphorylation.
- PTK2 activates PIK3CD group and GRB2.
- PTK2 phosphorylates SRC, RASGRF1 and BCAR1.
- PTK2 activates SHC1 group and PXN by phosphorylation.
- PTK2 acts indirectly on CAPN2.
- RASGRF1 activates RHOA.
- RHOA activates DIAPH1, ROCK1/ROCK2 and PIP5K1B/PIP5K1C/PIP5K1A.
- ROCK1/ROCK2 phosphorylates MYL2 group.
- ROCK1/ROCK2 inhibits PPP1CA group (PPP1CA, PPP1CC, PPP1CB, PPP1R12A, PPP1R12B) by phosphorylation.
- PPP1CA group inhibits MYL2 group by dephosphorylation.
- DIAPH1 acts indirectly on ACTB/ACTG1/112992293 [ACTB_G1].
- PIP5K1B/PIP5K1C/PIP5K1A is linked to VCL and ACTB/ACTG1/112992293 [ACTB_G1] via 1-Phosphatidyl-D-myo-inositol 4,5-bisphosphate.
- SRC phosphorylates ARHGAP35/ARHGAP5.
- ARHGAP35/ARHGAP5 inhibits RHOA.
- CAPN2 inhibits TLN2/TLN1.
- BCAR1 activates CRK/CRKL.
- CRK/CRKL activates DOCK1, RAPGEF1 and PXN.
- RAPGEF1 activates RAP1A/RAP1B.
- RAP1A/RAP1B activates MAPK9/MAPK10/MAPK8 and BRAF.
- BRAF phosphorylates MAP2K1.
- DOCK1 activates RAC1/RAC2/RAC3.
- PTEN inhibits PTK2 by dephosphorylation.
- PTEN inhibits Phosphatidylinositol-3,4,5-trisphosphate by dephosphorylation.
- Phosphatidylinositol-3,4,5-trisphosphate activates ILK, PDPK1 and AKT3/AKT1/AKT2.
- CDC42 activates PAK1 group.
- CDC42 indirectly activates ACTB/ACTG1/112992293 [ACTB_G1] and RAC1/RAC2/RAC3.
- EGF group (EGF, PDGFA, PDGFB, VEGFA, PGF, VEGFC, VEGFD, PDGFD, PDGFC, IGF1, HGF) activates EGFR group (EGFR, PDGFRA, ERBB2, IGF1R, PDGFRB, FLT1, FLT4, KDR, MET, 112982911 [FLT1]).
- EGFR group activates SHC1 group, PTK2 and PIK3CD group.
- EMP1 binds EGFR group.

## Genes
- PIP5K1B (112981860): phosphatidylinositol 4-phosphate 5-kinase type-1 beta [K00889; EC 2.7.1.68]
- PIP5K1C (112986245): phosphatidylinositol 4-phosphate 5-kinase type-1 gamma [K00889; EC 2.7.1.68]
- PIP5K1A (112992073): phosphatidylinositol 4-phosphate 5-kinase type-1 alpha isoform X1 [K00889; EC 2.7.1.68]
- MYLK3 (112984366): myosin light chain kinase 3 [K00907; EC 2.7.11.18]
- MYLK2 (112987277): myosin light chain kinase 2, skeletal/cardiac muscle [K00907; EC 2.7.11.18]
- MYLK4 (112992025): myosin light chain kinase family member 4 [K00907; EC 2.7.11.18]
- MYLK (112994221): myosin light chain kinase, smooth muscle [K00907; EC 2.7.11.18]
- PIK3CD (112980554): phosphatidylinositol 4,5-bisphosphate 3-kinase catalytic subunit delta isoform [K00922; EC 2.7.1.153]
- PIK3CB (112988892): phosphatidylinositol 4,5-bisphosphate 3-kinase catalytic subunit beta isoform [K00922; EC 2.7.1.153]
- PIK3CA (112991204): phosphatidylinositol 4,5-bisphosphate 3-kinase catalytic subunit alpha isoform [K00922; EC 2.7.1.153]
- PTEN (112981607): phosphatidylinositol 3,4,5-trisphosphate 3-phosphatase and dual-specificity protein phosphatase PTEN [K01110; EC 3.1.3.16, 3.1.3.48, 3.1.3.67]
- CTNNB1 (112979687): catenin beta 1 [K02105]
- BCL2 (112992509): apoptosis regulator Bcl-2 isoform X1 [K02161]
- PIK3R3 (112985410): phosphatidylinositol 3-kinase regulatory subunit gamma isoform X1 [K02649]
- PIK3R2 (112986570): phosphatidylinositol 3-kinase regulatory subunit beta [K02649]
- PIK3R1 (112987101): phosphatidylinositol 3-kinase regulatory subunit alpha isoform X1 [K02649]
- PRKCA (112982493): protein kinase C alpha type [K02677; EC 2.7.11.13]
- HRAS (112987947): GTPase HRas [K02833]
- GSK3B (112985074): glycogen synthase kinase-3 beta isoform X1 [K03083; EC 2.7.11.26]
- SOS1 (112989403): son of sevenless homolog 1 [K03099]
- SOS2 (112994122): son of sevenless homolog 2 [K03099]
- CAPN2 (112980095): calpain-2 catalytic subunit [K03853; EC 3.4.22.53]
- VWF (112984498): von Willebrand factor [K03900]
- RASGRF1 (112987930): Ras-specific guanine nucleotide-releasing factor 1 [K04349]
- RAP1A (112990243): Ras-related protein Rap-1A [K04353]
- EGF (112984130): epidermal growth factor [K04357]
- PDGFA (112992914): platelet-derived growth factor subunit A [K04359]
- EGFR (112996092): epidermal growth factor receptor isoform X1 [K04361; EC 2.7.10.1]
- PDGFRA (112979490): platelet-derived growth factor receptor alpha [K04363; EC 2.7.10.1]
- GRB2 (112982520): growth factor receptor-bound protein 2 [K04364]
- BRAF (112995022): serine/threonine-protein kinase B-raf [K04365; EC 2.7.11.1]
- RAF1 (112982840): RAF proto-oncogene serine/threonine-protein kinase isoform X1 [K04366; EC 2.7.11.1]
- MAP2K1 (112996257): dual specificity mitogen-activated protein kinase kinase 1 isoform X1 [K04368; EC 2.7.12.2]
- MAPK1 (112985606): mitogen-activated protein kinase 1 [K04371; EC 2.7.11.24]
- RAC1 (112992828): ras-related C3 botulinum toxin substrate 1 isoform X1 [K04392]
- CDC42 (112988465): cell division control protein 42 homolog isoform X1 [K04393]
- PAK1 (112981907): serine/threonine-protein kinase PAK 1 [K04409; EC 2.7.11.1]
- PAK2 (112989473): serine/threonine-protein kinase PAK 2 [K04410; EC 2.7.11.1]
- CRK (112986346): adapter molecule crk isoform X1 [K04438]
- CRKL (112994640): crk-like protein [K04438]
- MAPK9 (112984234): mitogen-activated protein kinase 9 isoform X1 [K04440; EC 2.7.11.24]
- MAPK10 (112984720): mitogen-activated protein kinase 10 isoform X1 [K04440; EC 2.7.11.24]
- MAPK8 (112989234): mitogen-activated protein kinase 8 isoform X1 [K04440; EC 2.7.11.24]
- JUN (112986058): transcription factor AP-1 [K04448]
- AKT3 (112984603): RAC-gamma serine/threonine-protein kinase isoform X1 [K04456; EC 2.7.11.1]
- AKT1 (112990648): RAC-alpha serine/threonine-protein kinase [K04456; EC 2.7.11.1]
- AKT2 (112995207): RAC-beta serine/threonine-protein kinase [K04456; EC 2.7.11.1]
- CCND1 (112979968): G1/S-specific cyclin-D1 [K04503]
- RHOA (112989426): transforming protein RhoA [K04513]
- ROCK1 (112996999): rho-associated protein kinase 1 [K04514; EC 2.7.11.39]
- THBS4 (112987065): thrombospondin-4 [K04659]
- THBS3 (112992212): thrombospondin-3 [K04659]
- COMP (112992325): cartilage oligomeric matrix protein [K04659]
- THBS2 (112993554): thrombospondin-2 [K04659]
- XIAP (112997207): E3 ubiquitin-protein ligase XIAP [K04725; EC 2.3.2.27]
- ERBB2 (112993877): receptor tyrosine-protein kinase erbB-2 [K05083; EC 2.7.10.1]
- IGF1R (112996278): insulin-like growth factor 1 receptor [K05087; EC 2.7.10.1]
- PDGFRB (112996927): platelet-derived growth factor receptor beta [K05089; EC 2.7.10.1]
- 112982911: vascular endothelial growth factor receptor kdr-like [K05096; EC 2.7.10.1]
- FLT1 (112988391): vascular endothelial growth factor receptor 1 isoform X1 [K05096; EC 2.7.10.1]
- FLT4 (112996952): vascular endothelial growth factor receptor 3 isoform X1 [K05097; EC 2.7.10.1]
- KDR (112979497): vascular endothelial growth factor receptor 2 [K05098; EC 2.7.10.1]
- MET (112981591): hepatocyte growth factor receptor isoform X1 [K05099; EC 2.7.10.1]
- VEGFA (112997120): vascular endothelial growth factor A [K05448]
- VEGFC (112986094): vascular endothelial growth factor C/D [K05449]
- VEGFD (112995645): vascular endothelial growth factor C/D [K05449]
- PDGFD (112987436): platelet derived growth factor C/D [K05450]
- PDGFC (112995316): platelet derived growth factor C/D [K05450]
- IGF1 (112993900): insulin-like growth factor 1 [K05459]
- HGF (112980299): hepatocyte growth factor [K05460]
- LAMC1 (112983763): laminin subunit gamma-1 [K05635]
- LAMB1 (112980479): laminin subunit beta-1 [K05636]
- LAMA1 (112986332): laminin subunit alpha-1 [K05637]
- LAMA2 (112995546): laminin subunit alpha-2 isoform X1 [K05637]
- ACTB (112990616): actin, cytoplasmic 2 [K05692]
- 112992293: actin, cytoplasmic type 5 [K05692]
- ACTG1 (112997090): actin, cytoplasmic 2 [K05692]
- ACTN1 (112980652): alpha-actinin-1 isoform X1 [K05699]
- ACTN4 (112996139): alpha-actinin-4 isoform X1 [K05699]
- VCL (112980207): vinculin [K05700]
- FYN (112995135): tyrosine-protein kinase Fyn isoform X1 [K05703; EC 2.7.10.2]
- SRC (112979094): proto-oncogene tyrosine-protein kinase Src isoform X1 [K05704; EC 2.7.10.2]
- FN1 (112979374): fibronectin [K05717]
- ITGB1 (112984028): integrin beta-1 [K05719]
- PTK2 (112991286): focal adhesion kinase 1 isoform X1 [K05725; EC 2.7.10.2]
- BCAR1 (112987467): breast cancer anti-estrogen resistance protein 1 [K05726]
- VAV2 (112979901): guanine nucleotide exchange factor VAV [K05730]
- VAV1 (112994397): guanine nucleotide exchange factor VAV [K05730]
- VAV3 (112994655): guanine nucleotide exchange factor VAV [K05730]
- ARHGAP35 (112982420): rho GTPase-activating protein 35 [K05732]
- PAK3 (112983217): serine/threonine-protein kinase PAK 3 [K05733; EC 2.7.11.1]
- PAK4 (112996085): serine/threonine-protein kinase PAK 4 [K05734; EC 2.7.11.1]
- PAK6 (112989501): serine/threonine-protein kinase PAK 6 [K05735; EC 2.7.11.1]
- PAK5 (112980061): serine/threonine-protein kinase PAK 5 [K05736; EC 2.7.11.1]
- DIAPH1 (112981800): diaphanous 1 [K05740]
- PXN (112994589): paxillin [K05760]
- COL1A2 (112982315): collagen alpha-2(I) chain [K06236]
- COL1A1 (112987170): collagen alpha-1(I) chain isoform X1 [K06236]
- COL4A2 (112984522): collagen alpha-2(IV) chain [K06237]
- COL4A1 (112984526): collagen alpha-1(IV) chain [K06237]
- COL4A4 (112988886): collagen alpha-4(IV) chain isoform X1 [K06237]
- COL4A3 (112988887): collagen alpha-3(IV) chain-like [K06237]
- COL4A6 (112989097): collagen alpha-6(IV) chain [K06237]
- COL4A5 (112992578): collagen alpha-5(IV) chain [K06237]
- COL6A6 (112982295): collagen alpha-6(VI) chain-like [K06238]
- 112982358: LOW QUALITY PROTEIN: collagen alpha-6(VI) chain-like [K06238]
- COL6A3 (112985794): collagen alpha-3(VI) chain [K06238]
- COL6A2 (112987494): LOW QUALITY PROTEIN: collagen alpha-2(VI) chain isoform X1 [K06238]
- COL6A1 (112987500): collagen alpha-1(VI) chain [K06238]
- LAMA5 (112979049): laminin subunit alpha-5 [K06240]
- LAMA3 (112996993): laminin subunit alpha-3 isoform X1 [K06240]
- LAMA4 (112995174): laminin subunit alpha-4 [K06241]
- LAMB2 (112984674): laminin subunit beta-2 [K06243]
- LAMB3 (112990177): laminin subunit beta-3 [K06244]
- LAMB4 (112980486): laminin subunit beta-4 [K06245]
- LAMC2 (112983764): laminin subunit gamma-2 [K06246]
- LAMC3 (112984155): laminin subunit gamma-3 [K06247]
- CHAD (112982549): chondroadherin [K06248]
- RELN (112981773): reelin [K06249; EC 3.4.21.-]
- SPP1 (112984732): osteopontin [K06250]
- VTN (112986391): vitronectin [K06251]
- TNN (112983714): tenascin-N [K06252]
- TNR (112983768): tenascin-R [K06252]
- TNC (112991389): tenascin isoform X1 [K06252]
- 112995890: tenascin-X-like [K06252]
- IBSP (112984728): bone sialoprotein 2 [K06253]
- PPP1CA (112988649): serine/threonine-protein phosphatase PP1-alpha catalytic subunit [K06269; EC 3.1.3.16]
- PPP1CC (112991779): serine/threonine-protein phosphatase PP1-gamma catalytic subunit [K06269; EC 3.1.3.16]
- PPP1CB (112995931): serine/threonine-protein phosphatase PP1-beta catalytic subunit [K06269; EC 3.1.3.16]
- PPP1R12A (112983349): protein phosphatase 1 regulatory subunit 12A isoform X1 [K06270]
- TLN2 (112991110): talin [K06271]
- TLN1 (112991933): talin [K06271]
- ILK (112993499): integrin-linked protein kinase [K06272; EC 2.7.11.1]
- ZYX (112993447): zyxin [K06273]
- PARVA (112985715): parvin [K06275]
- PARVB (112991519): parvin [K06275]
- PARVG (112991550): parvin [K06275]
- PDPK1 (112991425): 3-phosphoinositide-dependent protein kinase 1 isoform X1 [K06276; EC 2.7.11.1]
- RAPGEF1 (112984153): rap guanine nucleotide exchange factor 1 isoform X1 [K06277]
- CAV1 (112981602): caveolin-1 [K06278]
- SHC1 (112995804): SHC-transforming protein 1 isoform X1 [K06279]
- ITGA2B (112987821): integrin alpha-IIb [K06476]
- ITGA1 (112995743): integrin alpha-1 isoform X1 [K06480]
- ITGA2 (112995762): integrin alpha-2 [K06481]
- ITGA3 (112987198): integrin alpha-3 isoform X1 [K06482]
- ITGA4 (112989265): integrin alpha-4 [K06483]
- ITGA6 (112979164): integrin alpha-6 isoform X1 [K06485]
- ITGAV (112989242): integrin alpha-V [K06487]
- ITGB3 (112982807): integrin beta-3 [K06493]
- ITGB4 (112982505): integrin beta-4 isoform X1 [K06525]
- ITGA8 (112982379): integrin alpha-8 [K06584]
- ITGA9 (112983577): integrin alpha-9 [K06585]
- ITGA10 (112994405): integrin alpha-10 [K06586]
- ITGA11 (112989522): integrin alpha-11 isoform X1 [K06587]
- ITGB5 (112996357): integrin beta-5 [K06588]
- ITGB6 (112980033): integrin beta-6 isoform X1 [K06589]
- ITGB8 (112985993): integrin beta-8 isoform X1 [K06591]
- RAP1B (112983294): Ras-related protein Rap-1B [K07836]
- RAC2 (112993915): Ras-related C3 botulinum toxin substrate 2 [K07860]
- RAC3 (112990977): Ras-related C3 botulinum toxin substrate 3 [K07861]
- COL9A3 (112978999): collagen alpha-3(IX) chain [K08131]
- COL9A1 (112980772): collagen alpha-1(IX) chain [K08131]
- COL9A2 (112985784): collagen alpha-2(IX) chain [K08131]
- CCND2 (112986809): G1/S-specific cyclin-D2 [K10151]
- CCND3 (112990171): G1/S-specific cyclin-D3 [K10152]
- MYL2 (112991843): myosin regulatory light chain 2 [K10351]
- PPP1R12B (112983848): protein phosphatase 1 regulatory subunit 12B isoform X1 [K12329]
- MYL5 (112982096): myosin regulatory light chain 5 [K12753]
- MYL9 (112983191): myosin regulatory light chain 9 [K12755]
- MYL10 (112987310): myosin regulatory light chain 10 [K12756]
- MYL12B (112997028): myosin regulatory light chain 12 [K12757]
- 112997029: myosin regulatory light chain 12 [K12757]
- CAV2 (112981588): caveolin-2 [K12958]
- CAV3 (112982936): caveolin-3 [K12959]
- DOCK1 (112992655): dedicator of cytokinesis protein 1 isoform X1 [K13708]
- ARHGAP5 (112980326): rho GTPase-activating protein 5 [K13709]
- BIRC2 (112988747): baculoviral IAP repeat-containing protein 2 [K16060]
- THBS1 (112980711): thrombospondin-1 [K16857]
- PGF (112995390): placenta growth factor [K16859]
- PDGFB (112983444): platelet-derived growth factor subunit B [K17386]
- ROCK2 (112981510): rho-associated protein kinase 2 isoform X1 [K17388; EC 2.7.11.39]
- SHC2 (112988087): SHC-transforming protein 2 [K17447]
- SHC3 (112978778): SHC-transforming protein 3 [K17448]
- SHC4 (112981447): SHC-transforming protein 4 [K17449]
- PRKCB (112985376): protein kinase C beta type isoform X1 [K19662; EC 2.7.11.13]
- COL2A1 (112994912): collagen alpha-1(II) chain [K19719]
- EMP1 (112983703): epithelial membrane protein 1 [K26255]
- EMP2 (112981048): epithelial membrane protein 2 [K26256]
- FLNB (112981008): filamin-B [K27392]
